Mismatch repair - Sporosarcina ureilytica
KEGG pathway surl03430
Organism: Sporosarcina ureilytica (Prokaryotes > Bacteria > Bacilli > Sporosarcina)
Projected from a reference pathway through KEGG orthologs, so not all of it need apply to this organism.
Class: Genetic Information Processing > Replication and repair

Genes
BI350_12110: DNA mismatch repair protein MutS [K03555]
BI350_06895: endonuclease MutS2 [K07456]
BI350_12105: DNA mismatch repair protein MutL [K03572]
BI350_03665: ATP-dependent DNA helicase PcrA [K03657; EC 5.6.2.4]
BI350_05425: DNA helicase UvrD [K03657; EC 5.6.2.4]
BI350_09905: exodeoxyribonuclease VII large subunit [K03601; EC 3.1.11.6]
BI350_09900: exodeoxyribonuclease VII small subunit [K03602; EC 3.1.11.6]
BI350_08865: single-stranded-DNA-specific exonuclease RecJ [K07462; EC 3.1.-.-]
BI350_01245: single-stranded DNA-binding protein [K03111]
BI350_15495: hypothetical protein [K03111]
BI350_06530: DNA polymerase III subunit alpha [K02337; EC 2.7.7.7]
polC (BI350_12305): PolC-type DNA polymerase III [K03763; EC 2.7.7.7]
BI350_01150: DNA polymerase III subunit beta [K02338; EC 2.7.7.7]
BI350_01020: DNA polymerase III subunit gamma/tau [K02343; EC 2.7.7.7]
BI350_10465: DNA polymerase III subunit delta [K02340; EC 2.7.7.7]
BI350_00960: DNA polymerase III subunit delta' [K02341; EC 2.7.7.7]
BI350_00605: DNA polymerase III subunit epsilon [K02342; EC 2.7.7.7]
BI350_15465: hypothetical protein [K02342; EC 2.7.7.7]
ligA (BI350_03670): DNA ligase (NAD(+)) LigA [K01972; EC 6.5.1.2]
